A KEGG organism pathway
Organism: Pseudomonas wadenswilerensis B21-022
Derived from the reference map by orthology, which does not show that the pathway is active here.
Only part of this genome's gene assignments is listed here.

Reactions
3-(Imidazol-4-yl)-2-oxopropyl phosphate <=> L-Histidinol phosphate. L-Histidinol phosphate + 2-Oxoglutarate <=> 3-(Imidazol-4-yl)-2-oxopropyl phosphate + L-Glutamate (R03243, EC 2.6.1.9). Catalysed by histidinol-phosphate aminotransferase: hisC (LOY45_04865).
Urocanate => 4-Imidazolone-5-propanoate. 4-Imidazolone-5-propanoate <=> Urocanate + H2O (R02914, EC 4.2.1.49). Catalysed by urocanate hydratase: hutU (LOY45_01700).
N-Formyl-L-glutamate => L-Glutamate. N-Formyl-L-glutamate + H2O <=> Formate + L-Glutamate (R00525, EC 3.5.1.68). Catalysed by N-formylglutamate deformylase: hutG (LOY45_01720).
L-Glutamate + L-Cysteine => gamma-L-Glutamyl-L-cysteine. ATP + L-Glutamate + L-Cysteine <=> ADP + Orthophosphate + gamma-L-Glutamyl-L-cysteine (R00894, EC 6.3.2.2). Catalysed by glutamate---cysteine ligase: gshA (LOY45_25410).

The pathway described above: Histidine metabolism - Pseudomonas wadenswilerensis B21-022
KEGG pathway pwd00340
Class: Metabolism > Amino acid metabolism
